Amino acid metabolism > pyruvate group amino acid biosynthesis > pyruvate-derived amino acids > leucine > isopropylmalate isomerase heterodimer > large subunit
Solanum lycopersicum, MapMan bin assignment (MapMan store resource 539)

Identifier: 4.3.2.5.2.1
Parent bin: Amino acid metabolism > pyruvate group amino acid biosynthesis > pyruvate-derived amino acids > leucine > isopropylmalate isomerase heterodimer

Genes assigned to this bin (2):
- LOC101244614 (3-isopropylmalate dehydratase large subunit, chloroplastic)
- LOC101266391 (3-isopropylmalate dehydratase large subunit, chloroplastic)
